Pathway: Alanine, aspartate and glutamate metabolism - Neoasaia chiangmaiensis
KEGG pathway nch00250
Organism: Neoasaia chiangmaiensis (Prokaryotes > Bacteria > Alphaproteobacteria > Neoasaia)
The steps and any description are KEGG's general ones. This genome's genes are matched to them by orthology.
Class: Metabolism > Amino acid metabolism

Reactions
- Succinate semialdehyde => Succinate. Succinate semialdehyde + NAD+ + H2O <=> Succinate + NADH + H+ (R00713, EC 1.2.1.16, 1.2.1.24). Catalysed by succinate-semialdehyde dehydrogenase / glutarate-semialdehyde dehydrogenase: A0U93_00915, A0U93_15415, A0U93_15720; succinate-semialdehyde dehydrogenase: A0U93_08340.
- Succinate semialdehyde => Succinate. Succinate semialdehyde + NADP+ + H2O <=> Succinate + NADPH + H+ (R00714, EC 1.2.1.16, 1.2.1.79). Catalysed by succinate-semialdehyde dehydrogenase / glutarate-semialdehyde dehydrogenase: A0U93_00915, A0U93_15415, A0U93_15720; succinate-semialdehyde dehydrogenase: A0U93_08340.
- L-Glutamate <=> Ammonia + 2-Oxoglutarate. L-Glutamate + NADP+ + H2O <=> 2-Oxoglutarate + Ammonia + NADPH + H+ (R00248, EC 1.4.1.13). Catalysed by glutamate synthase (NADPH) large chain: A0U93_11035; glutamate synthase (NADPH) small chain: A0U93_11030.
- L-Glutamine + 2-Oxoglutarate => L-Glutamate. 2 L-Glutamate + NADP+ <=> L-Glutamine + 2-Oxoglutarate + NADPH + H+ (R00114, EC 1.4.1.13). Catalysed by glutamate synthase (NADPH) large chain: A0U93_11035; glutamate synthase (NADPH) small chain: A0U93_11030.
- L-Glutamate => L-Glutamine. ATP + L-Glutamate + Ammonia <=> ADP + Orthophosphate + L-Glutamine (R00253, EC 6.3.1.2). Catalysed by glutamine synthetase: glnA (A0U93_12310).
- L-Glutamine => Ammonia + L-Glutamate. L-Glutamine + H2O <=> L-Glutamate + Ammonia (R00256, EC 3.5.1.2, 6.3.5.5). Catalysed by glutaminase: A0U93_10495; carbamoyl-phosphate synthase large subunit: A0U93_05250; carbamoyl-phosphate synthase small subunit: A0U93_05245; phosphoribosylformylglycinamidine synthase subunit PurQ / glutaminase: A0U93_04575.
- L-Glutamine => Carbamoyl phosphate. 2 ATP + L-Glutamine + HCO3- + H2O <=> 2 ADP + Orthophosphate + L-Glutamate + Carbamoyl phosphate (R00575, EC 6.3.5.5). Catalysed by carbamoyl-phosphate synthase large subunit: A0U93_05250; carbamoyl-phosphate synthase small subunit: A0U93_05245.
- L-Glutamine => D-Glucosamine 6-phosphate. L-Glutamine + D-Fructose 6-phosphate <=> L-Glutamate + D-Glucosamine 6-phosphate (R00768, EC 2.6.1.16). Catalysed by glutamine---fructose-6-phosphate transaminase (isomerizing): A0U93_02855, A0U93_05775.
- L-Glutamine => 5-Phosphoribosylamine. 5-Phosphoribosylamine + Diphosphate + L-Glutamate <=> L-Glutamine + 5-Phospho-alpha-D-ribose 1-diphosphate + H2O (R01072, EC 2.4.2.14). Catalysed by amidophosphoribosyltransferase: A0U93_14480.
- (S)-1-Pyrroline-5-carboxylate <=> L-Glutamate. (S)-1-Pyrroline-5-carboxylate + NAD+ + 2 H2O <=> L-Glutamate + NADH + H+ (R00707, EC 1.2.1.88). Catalysed by RHH-type transcriptional regulator, proline utilization regulon repressor / proline dehydrogenase / delta 1-pyrroline-5-carboxylate dehydrogenase: putA (A0U93_11410), putA (A0U93_13350).
- (S)-1-Pyrroline-5-carboxylate <=> L-Glutamate. (S)-1-Pyrroline-5-carboxylate + NADP+ + 2 H2O <=> L-Glutamate + NADPH + H+ (R00708, EC 1.2.1.88). Catalysed by RHH-type transcriptional regulator, proline utilization regulon repressor / proline dehydrogenase / delta 1-pyrroline-5-carboxylate dehydrogenase: putA.
- L-Aspartate <=> Oxaloacetate. L-Aspartate + 2-Oxoglutarate <=> Oxaloacetate + L-Glutamate (R00355, EC 2.6.1.1). Catalysed by aspartate aminotransferase: A0U93_13620, A0U93_13625.
- L-Aspartate => Oxaloacetate. L-Aspartate + H2O + Oxygen <=> Oxaloacetate + Ammonia + Hydrogen peroxide (R00357, EC 1.4.3.16). Catalysed by L-aspartate oxidase: A0U93_08700.
- L-Asparagine => L-Aspartate. L-Asparagine + H2O <=> L-Aspartate + Ammonia (R00485, EC 3.5.1.1). Catalysed by L-asparaginase / beta-aspartyl-peptidase: A0U93_02000.
- L-Aspartate <=> L-Asparagine. ATP + L-Aspartate + L-Glutamine + H2O <=> AMP + Diphosphate + L-Asparagine + L-Glutamate (R00578, EC 6.3.5.4). Catalysed by asparagine synthase (glutamine-hydrolysing): A0U93_02545.
- L-Aspartate => N6-(1,2-Dicarboxyethyl)-AMP. GTP + IMP + L-Aspartate <=> GDP + Orthophosphate + N6-(1,2-Dicarboxyethyl)-AMP (R01135, EC 6.3.4.4). Catalysed by adenylosuccinate synthase: A0U93_05640.
- N6-(1,2-Dicarboxyethyl)-AMP => Fumarate. N6-(1,2-Dicarboxyethyl)-AMP <=> Fumarate + AMP (R01083, EC 4.3.2.2). Catalysed by adenylosuccinate lyase: A0U93_04600.
- L-Aspartate => N-Carbamoyl-L-aspartate. Carbamoyl phosphate + L-Aspartate <=> Orthophosphate + N-Carbamoyl-L-aspartate (R01397, EC 2.1.3.2). Catalysed by aspartate carbamoyltransferase catalytic subunit: pyrB (A0U93_01120).
- L-Aspartate => N-(L-Arginino)succinate. ATP + L-Citrulline + L-Aspartate <=> AMP + Diphosphate + N-(L-Arginino)succinate (R01954, EC 6.3.4.5). Catalysed by argininosuccinate synthase: A0U93_13210.
